Pathway: Tyrosine metabolism - Ruminiclostridium papyrosolvens
KEGG pathway rpay00350
Organism: Ruminiclostridium papyrosolvens (Prokaryotes > Bacteria > Clostridia > Ruminiclostridium)
Genes are placed on KEGG's reference pathway by orthology. The organism may not use every step.
Class: Metabolism > Amino acid metabolism

## Reactions
  L-Tyrosine <=> 3-(4-Hydroxyphenyl)pyruvate. L-Tyrosine + 2-Oxoglutarate <=> 3-(4-Hydroxyphenyl)pyruvate + L-Glutamate (R00734, EC 2.6.1.1, 2.6.1.9). Catalysed by histidinol-phosphate aminotransferase: hisC (P0092_02190); aspartate aminotransferase: P0092_13325.
  L-Tyrosine <=> Phenol. L-Tyrosine + H2O <=> Phenol + Pyruvate + Ammonia (R00728, EC 4.1.99.2). Catalysed by tyrosine phenol-lyase: P0092_05030.
  Tyramine => 4-Hydroxyphenylacetaldehyde. Tyramine + H2O + Oxygen <=> 4-Hydroxyphenylacetaldehyde + Ammonia + Hydrogen peroxide (R02382, EC 1.4.3.4). Catalysed by monoamine oxidase: P0092_12315.
  Dopamine => 3,4-Dihydroxyphenylacetaldehyde. Dopamine + H2O + Oxygen <=> 3,4-Dihydroxyphenylacetaldehyde + Ammonia + Hydrogen peroxide (R04300, EC 1.4.3.4). Catalysed by monoamine oxidase: P0092_12315.
  3-Methoxytyramine => 3-Methoxy-4-hydroxyphenylacetaldehyde. 3-Methoxytyramine + H2O + Oxygen <=> 3-Methoxy-4-hydroxyphenylacetaldehyde + Hydrogen peroxide + Ammonia (R04890, EC 1.4.3.4). Catalysed by monoamine oxidase: P0092_12315.
  L-Noradrenaline => 3,4-Dihydroxymandelaldehyde. L-Noradrenaline + H2O + Oxygen <=> 3,4-Dihydroxymandelaldehyde + Ammonia + Hydrogen peroxide (R02532, EC 1.4.3.4). Catalysed by monoamine oxidase: P0092_12315.
  L-Normetanephrine => 3-Methoxy-4-hydroxyphenylglycolaldehyde. L-Normetanephrine + H2O + Oxygen <=> 3-Methoxy-4-hydroxyphenylglycolaldehyde + Ammonia + Hydrogen peroxide (R04893, EC 1.4.3.4). Catalysed by monoamine oxidase: P0092_12315.
  L-Adrenaline => 3,4-Dihydroxymandelaldehyde. L-Adrenaline + H2O + Oxygen <=> 3,4-Dihydroxymandelaldehyde + Methylamine + Hydrogen peroxide (R02919, EC 1.4.3.4). Catalysed by monoamine oxidase: P0092_12315.
  L-Metanephrine => 3-Methoxy-4-hydroxyphenylglycolaldehyde. L-Metanephrine + H2O + Oxygen <=> 3-Methoxy-4-hydroxyphenylglycolaldehyde + Hydrogen peroxide + Methylamine (R04894, EC 1.4.3.4). Catalysed by monoamine oxidase: P0092_12315.
  3,4-Dihydroxyphenylethyleneglycol <=> 3,4-Dihydroxymandelaldehyde. 3,4-Dihydroxyphenylethyleneglycol + NAD+ <=> 3,4-Dihydroxymandelaldehyde + NADH + H+ (R04880, EC 1.1.1.1). Catalysed by acetaldehyde dehydrogenase / alcohol dehydrogenase: adhE (P0092_20670), adhE (P0092_21465).
